Pseudomonas aeruginosa isolate PcyII-10
=======================================

Carbohydrate-active enzymes of this genome, by CAZy family (locus or protein name [GenBank protein]).
Taxonomy ID: 287
Lineage: cellular organisms; Bacteria; Pseudomonadati; Pseudomonadota; Gammaproteobacteria; Pseudomonadales; Pseudomonadaceae; Pseudomonas; group; Pseudomonas aeruginosa
Glycoside Hydrolases (GH) in 32 proteins; GlycosylTransferases (GT) in 43 proteins; Polysaccharide Lyases (PL) in 3 proteins; Carbohydrate Esterases (CE) in 4 proteins; Auxiliary Activitys (AA) in 1 proteins; Carbohydrate-Binding Modules (CBM) in 13 proteins

GH3
  β-N-acetylglucosaminidase (NagZ) [SIP52228.1]
  β-D-glucoside glucohydrolase, periplasmic (BglX) [SIP53590.1]
GH13
  PERCYII10_2892 [SIP53144.1]
  Trehalose synthase (TreS) [SIP53154.1]
  PERCYII10_2859 (fragment) [SIP53111.1]
  α-1,4-glucan:maltose-1-phosphate maltosyltransferase (GlgE) [SIP53155.1]
GH17+GT2
  PERCYII10_3911 [SIP54153.1]
GH18+CBM12
  Chitinase (ChiC) [SIP52980.1]
GH19
  PERCYII10_0619 [SIP50913.1]
  PERCYII10_2193 [SIP52451.1]
GH23
  PERCYII10_2109 [SIP52371.1]
  Membrane-bound lytic murein transglycosylase F (MltF) [SIP51483.1]
  PERCYII10_1945 [SIP52213.1]
GH23+CBM50+CBM50+CBM50
  PERCYII10_3250 [SIP53501.1]
GH37
  periplasmic trehalase (TreA) [SIP52865.1]
GH39
  PERCYII10_2791 [SIP53043.1]
GH50
  PERCYII10_4041 [SIP54283.1]
GH73
  Peptidoglycan hydrolase FlgJ [SIP54243.1]
GH77
  PERCYII10_2891 [SIP53143.1]
GH102
  PERCYII10_3852 [SIP54094.1]
GH103
  PERCYII10_3903 [SIP54145.1]
  membrane-bound lytic murein transglycosylase B (MltB) [SIP54828.1]
  PERCYII10_0958 [SIP51241.1]
  Membrane-bound lytic murein transglycosylase B (MltB) [SIP51233.1]
GH166+CE21
  PERCYII10_1900 [SIP52169.1]
GH186
  glucan biosynthesis protein, periplasmic (MdoG) [SIP55496.1]
GHnc
  PERCYII10_2798 [SIP53050.1]
  PERCYII10_2003 [SIP52271.1]
  ORF [SIP51234.1]
GT1
  PERCYII10_1472 [SIP51752.1]
GT2
  glucan biosynthesis: glycosyl transferase (MdoH) [SIP55495.1]
  PERCYII10_5022 [SIP55232.1]
  O antigen biosynthesis rhamnosyltransferase RfbN [SIP53047.1]
  Rhamnosyltransferase 2 (RhlC) [SIP54185.1]
  undecaprenyl phosphate-L-Ara4FN transferase (YfbF) [SIP51698.1]
  PERCYII10_4391 [SIP54624.1]
  α-1,3-rhamnosyltransferase (WapR) [SIP55417.1]
  PERCYII10_4076 [SIP54318.1]
  Glycosyltransferase alg8 [SIP51710.1]
GT2+GT2
  PERCYII10_3985 [SIP54227.1]
GT4
  PERCYII10_2790 [SIP53042.1]
  Glycosyltransferase (WapH) [SIP55421.1]
  PERCYII10_4465 [SIP54693.1]
  PERCYII10_5675 [SIP55874.1]
  Glycosyl transferases group 1 (WbpT) [SIP52088.1]
  PERCYII10_4248 [SIP54484.1]
  PERCYII10_2789 [SIP53041.1]
  PERCYII10_1905 [SIP52174.1]
  PERCYII10_5683 [SIP55882.1]
  glucosyltransferase I (WaaG) [SIP55427.1]
  PERCYII10_5674 [SIP55873.1]
  PERCYII10_1744 [SIP52021.1]
  PERCYII10_2792 [SIP53044.1]
  PERCYII10_1812 [SIP52089.1]
  PERCYII10_5684 [SIP55883.1]
  PERCYII10_5676 [SIP55875.1]
GT5
  glycogen synthase (GlgA) [SIP53141.1]
GT9
  ADP-heptose:LPS heptosyl transferase I (WaaC) [SIP55428.1]
  ADP-heptose:LPS heptosyltransferase II (WaaF) [SIP55429.1]
GT19
  tetraacyldisaccharide-1-P synthase (LpxB) [SIP51605.1]
GT28
  N-acetylglucosaminyl transferase (MurG) [SIP54796.1]
GT30
  3-deoxy-D-manno-octulosonic-acid transferase (KDO transferase) (KdtA) [SIP55404.1]
GT35
  Glycogen phosphorylase (GlgP) [SIP53164.1]
GT51
  Penicillin-binding protein 1B (MrcB) [SIP55110.1]
  biosynthetic peptidoglycan transglycosylase (MtgA) [SIP50674.1]
  Penicillin-binding protein 1A (MrcA) [SIP55463.1]
GT83
  4-amino-4-deoxy-L-arabinose transferase (ArnT) [SIP51695.1]
GT104
  PERCYII10_2123 [SIP52384.1]
GT119
  integral membrane protein involved in stabilizing FstZ ring during cell division (FtsW) [SIP54797.1]
  cell wall shape-determining protein (MrdB) [SIP51232.1]
GT121
  O-antigen ligase (WaaL) [SIP55416.1]
PL5
  Alginate lyase (AlgL) [SIP51704.1]
PL7
  PERCYII10_3907 [SIP54149.1]
  PERCYII10_3285 [SIP53531.1]
CE4
  PERCYII10_3649 [SIP53892.1]
CE9
  PERCYII10_1209 [SIP51490.1]
CE11
  UDP-3-O-acyl N-acetylglucosamine deacetylase (LpxC) [SIP54790.1]
AA10+CBM73
  PERCYII10_4238 [SIP54474.1]
CBM48+GH13
  glycogen debranching enzyme (GlgX) [SIP53146.1]
  Malto-oligosyltrehalose trehalohydrolase (TreZ) [SIP53142.1]
  1,4-α-glucan branching enzyme (GlgB) [SIP53153.1]
CBM50
  ORF [SIP55598.1]
  PERCYII10_1344 [SIP51625.1]
  PERCYII10_0020 [SIP50317.1]
  PERCYII10_5128 [SIP55338.1]
  N-acetylmuramoyl-L-alanine amidase AmiC [SIP55361.1]
CBMnc+CBM22
  PERCYII10_2215 [SIP52473.1]